One subsystem of EMBL GEMs Pseudorhodobacter psychrotolerans PAMC 27389, a genome-scale metabolic model of Pseudorhodobacter psychrotolerans PAMC 27389: 12 reactions and 20 genes.
The model file names no subsystems; reactions are grouped by the subsystem or pathway that their identifiers have in BiGG, VMH, KEGG or MetaCyc, so a group may be only a fragment of its pathway.

1. Alanyl aminopeptidase (cys-gly), EC 3.4.13.18
   Cys-Gly + H2O -> L-Cysteine + Glycine  (cytosol)
   Genes: WP_054007933.1 or WP_054008538.1 or WP_054009107.1

2. Cysteine synthase  Thiosulfate, EC 2.5.1.47, 2.5.1.49, 4.2.99.8
   O-Acetyl-L-serine + Reduced thioredoxin + Thiosulfate <-> Acetate + L-Cysteine + H+ + Sulfite + Oxidized thioredoxin  (cytosol)
   Genes: WP_054007476.1

3. Cysteine Desulfhydrase, EC 4.4.1.8
   L-Cysteine + H2O -> Hydrogen sulfide + Ammonium + Pyruvate  (cytosol)
   Genes: WP_054008867.1

4. Cysteine synthase, EC 2.5.1.65
   O-Acetyl-L-serine + Hydrogen sulfide -> Acetate + L-Cysteine + H+  (cytosol)
   Genes: WP_054004625.1 or WP_054005116.1 or WP_054007476.1 or WP_054007503.1

5. Cysteine synthase, EC 2.5.1.47, 2.5.1.65
   O-Acetyl-L-serine + Hydrogen sulfide -> Acetate + L-Cysteine  (cytosol)
   Genes: WP_054007476.1

6. Sulfate adenyltransferase, EC 2.7.7.4
   ATP + GTP + H2O + Sulfate -> Adenosine 5'-phosphosulfate + GDP + Phosphate + Diphosphate  (cytosol)
   Genes: WP_054008077.1 or (WP_054004886.1 and WP_054008383.1)

7. Adenylyl-sulfate kinase, EC 2.7.1.25
   Adenosine 5'-phosphosulfate + ATP -> ADP + H+ + 3'-Phosphoadenylyl sulfate  (cytosol)
   Genes: WP_054008887.1

8. Phosphoadenylyl-sulfate reductase (thioredoxin), EC 1.8.4.8
   3'-Phosphoadenylyl sulfate + Reduced thioredoxin -> 2 H+ + Adenosine 3',5'-bisphosphate + Sulfite + Oxidized thioredoxin  (cytosol)
   Genes: WP_054004928.1 or WP_054006760.1 or WP_054007587.1

9. 3',5'-bisphosphate nucleotidase, EC 3.1.3.7
   H2O + Adenosine 3',5'-bisphosphate -> AMP + Phosphate  (cytosol)
   Genes: WP_054004898.1 or WP_054006695.1

10. Phosphoadenylyl-sulfate reductase (glutaredoxin), EC 1.8.4.8
   Glutaredoxin (reduced) + 3'-Phosphoadenylyl sulfate -> Glutaredoxin (oxidized) + 2 H+ + Adenosine 3',5'-bisphosphate + Sulfite  (cytosol)
   Genes: WP_054006848.1

11. Serine O-acetyltransferase, EC 2.3.1.30
   Acetyl-CoA + L-Serine <-> O-Acetyl-L-serine + CoA  (cytosol)
   Genes: WP_054008630.1 or WP_082351514.1

12. O-acetyl-L-serine sulfhydrylase, EC 2.5.1.47
   O-Acetyl-L-serine + Thiosulfate -> Acetate + S-Sulfo-L-cysteine  (cytosol)
   Genes: WP_054007476.1

Subsystem: Cysteine Metabolism